# Protein modification > phosphorylation > CMGC protein kinase superfamily > protein kinase (CLK/LAMMER)

Organism: Actinidia chinensis
Source: MapMan bin assignment (PLAZA 5.0)

Genes assigned to this bin (5):
Actinidia01364, Actinidia08122, Actinidia08965, Actinidia13303, Actinidia19754

Identifier: 18.4.3.2
Parent bin: Protein modification > phosphorylation > CMGC protein kinase superfamily
